L-serine biosynthesis in Anopheles stephensi

Class: Amino-acid biosynthesis. Proteins placed by automatic annotation (unreviewed entries).

Sub-pathway: L-serine from 3-phospho-D-glycerate
Step 2 of 3: phosphoserine transaminase (EC 2.6.1.52). Genes: ASTEI07467 (A0A182YG81)
  O-phospho-L-serine + 2-oxoglutarate = 3-phosphooxypyruvate + L-glutamate [RHEA:14329]
  4-(phosphooxy)-L-threonine + 2-oxoglutarate = (R)-3-hydroxy-2-oxo-4-phosphooxybutanoate + L-glutamate [RHEA:16573]

Not placed at a step:
Other members. Genes: ASTEI02455 (A0A182Y1W9)
